Phytohormone action > abscisic acid > perception and signalling > perception modulator (ABAR)
Oryza sativa Japonica Group, MapMan bin assignment (MapMan store resource 541)

Identifier: 11.1.2.6
Parent bin: Phytohormone action > abscisic acid > perception and signalling

Genes assigned to this bin (2):
- LOC4332690 (magnesium-chelatase subunit ChlH, chloroplastic-like)
- LOC4344148 (magnesium-chelatase subunit ChlH, chloroplastic)
